Toxoplasmosis - Loxodonta africana (African savanna elephant)
KEGG pathway lav05145
Organism: Loxodonta africana (African savanna elephant) (Eukaryotes > Animals > Mammals > Proboscidea)
Genes are placed on KEGG's reference pathway by orthology. The organism may not use every step.
Class: Human Diseases > Infectious disease: parasitic

Toxoplasma gondii is an obligate intracellular parasite that is prevalent worldwide. The tachyzoite form acquired by oral ingestion downmodulates proinflammatory signaling pathways via various mechanisms. During early infection, nuclear translocation of NFkB is temporally blocked and p38 MAPK phosphorylation is prevented, suppressing IL-12 production. Another pathway for IL-12 induction occurs through CCR5 dependent pathway, but parasitic induction of an eicosanoid LXA4 contributes to the downregulation of IL-12. Direct activation of STAT3 by the parasite enhance anti-inflammatory function of IL-10 and TGF beta. T. gondii can cause lifelong chronic infection by establishing an anti-apoptotic environment through induction of bcl-2 or IAPs and by redirecting LDL-mediated cholesterol transport to scavenge nutrients from the host.

Interactions and regulation (reference wiring, genes placed by orthology):
Key: -> activation, -| inhibition, => induced expression, =| repressed expression, --- binding, -+- dissociation, ..> indirect effect, -/- lost interaction, ... state change.
IFNG --- IFNGR1/IFNGR2
IFNGR1/IFNGR2 --- JAK1/JAK2
JAK1/JAK2 -> STAT1 (phosphorylation)
STAT1 -> CIITA
STAT1 => IRGM/100669062 [IRGM]; NOS2
CIITA => 100672091 [MHC2] group (100672091 [MHC2], 100672379 [MHC2], 100664409 [MHC2], 100665293 [MHC2], 100662176 [MHC2], 100668794 [MHC2], 100673529 [MHC2], 100675728 [MHC2], 100669075 [MHC2], 100666146 [MHC2], 100665860 [MHC2], 100675445 [MHC2], 100667002 [MHC2], 100664981 [MHC2], 100665266 [MHC2], 100671834 [MHC2], 111748122 [MHC2], 100672669 [MHC2], 100674958 [MHC2], 100665550 [MHC2], 100665834 [MHC2], 111748125 [MHC2], 100671798 [MHC2], 100673824 [MHC2], 100659676 [MHC2])
LY96 --- TLR4
TLR4 -> MYD88
MYD88 -> IRAK1/IRAK4
IRAK1/IRAK4 -> TRAF6
TRAF6 -> the complex of TAB1/TAB2 + MAP3K7
100655137 [TLR11] -> MYD88
SOCS1 -| JAK1/JAK2 (binding/association)
LAMC1 group (LAMC1, LAMB1, LAMA1, LAMA2, LAMA3, LAMA5, LAMA4, LAMB2, LAMB3, LAMB4, LAMC2, LAMC3, 111749628 [LAMA3_5]) --- ITGA6/ITGB1
HSPA1A group (HSPA1A, HSPA8, HSPA6, 100669618 [HSPA1_6_8], 104847136 [HSPA1_6_8]) --- TLR2
TLR2 -> MYD88
MAP3K7 -> MAP2K3/MAP2K6; CHUK/IKBKB/IKBKG (phosphorylation)
MAP3K7 -> MAPK9/MAPK8/MAPK10; MAPK3/MAPK1 (phosphorylation, indirect effect)
MAP2K3/MAP2K6 -> MAPK14/MAPK13/MAPK12 (phosphorylation)
CHUK/IKBKB/IKBKG phosphorylates NFKBIA/NFKBIB
NFKBIA/NFKBIB -+- NFKB1/RELA
NFKB1/RELA => NOS2; IL12A/IL12B; TNF; BCL2/BCL2L1; XIAP/100659163 [BIRC2_3]/100659446 [BIRC2_3]
XIAP/100659163 [BIRC2_3]/100659446 [BIRC2_3] -| CASP9; CASP3
CASP9 -> CASP3
TNF --- TNFRSF1A
TNFRSF1A -> CASP8/100663575 [CASP8] (indirect effect)
CASP8/100663575 [CASP8] -> CASP3
CD40LG --- CD40
CD40 => IL12A/IL12B (indirect effect)
GNAI1 group (GNAI1, GNAI2, GNAI3, GNAO1) -> PIK3CG/PIK3R5/PIK3R6 (indirect effect)
PIK3CG/PIK3R5/PIK3R6 -> PDPK1 via Phosphatidylinositol-3,4,5-trisphosphate
PDPK1 -> AKT2/AKT3/AKT1 (phosphorylation)
AKT2/AKT3/AKT1 -| BAD (phosphorylation)
100654286 [CYC]/100657132 [CYC] -> CASP9
PPIF -> CCR5
CCR5 -> GNAI1 group
GNAI1 group => IL12A/IL12B (indirect effect)
ALOX5 is linked to Lipoxin A4 (relation type not given)
IL10 --- IL10RA/IL10RB
IL10RA/IL10RB --- JAK1/TYK2
JAK1/TYK2 -> STAT3 (phosphorylation)
STAT3 =| IL12A/IL12B (indirect effect)

Genes:
IFNG (100663285): interferon gamma [K04687]
IFNGR1 (100665172): interferon gamma receptor 1 [K05132]
IFNGR2 (100667304): interferon gamma receptor 2 isoform X1 [K05133]
JAK1 (100655548): tyrosine-protein kinase JAK1 [K11217; EC 2.7.10.2]
JAK2 (100676652): tyrosine-protein kinase JAK2 isoform X1 [K04447; EC 2.7.10.2]
STAT1 (100668424): signal transducer and activator of transcription 1-alpha/beta [K11220]
CIITA (100664680): MHC class II transactivator isoform X8 [K08060; EC 2.7.11.1]
100672091: HLA class II histocompatibility antigen, DO alpha chain isoform X1 [K06752]
100672379: HLA class II histocompatibility antigen, DM alpha chain [K06752]
100664409: HLA class II histocompatibility antigen, DQ alpha 2 chain-like [K06752]
100665293: HLA class II histocompatibility antigen, DRB1-4 beta chain-like [K06752]
100662176: HLA class II histocompatibility antigen, DP alpha 1 chain-like isoform X4 [K06752]
100668794: HLA class II histocompatibility antigen, DQ beta 2 chain-like isoform X2 [K06752]
100673529: HLA class II histocompatibility antigen, DO beta chain [K06752]
100675728: DLA class II histocompatibility antigen, DR-1 beta chain-like [K06752]
100669075: LOW QUALITY PROTEIN: HLA class II histocompatibility antigen, DQ beta 1 chain-like [K06752]
100666146: HLA class II histocompatibility antigen, DR alpha chain-like [K06752]
100665860: DLA class II histocompatibility antigen, DR-1 beta chain-like [K06752]
100675445: LOW QUALITY PROTEIN: HLA class II histocompatibility antigen, DR alpha chain-like [K06752]
100667002: LOW QUALITY PROTEIN: HLA class II histocompatibility antigen, DR alpha chain-like [K06752]
100664981: LOW QUALITY PROTEIN: HLA class II histocompatibility antigen, DR alpha chain-like [K06752]
100665266: LOW QUALITY PROTEIN: mamu class II histocompatibility antigen, DR alpha chain-like [K06752]
100671834: HLA class II histocompatibility antigen, DP beta 1 chain-like [K06752]
111748122: SLA class II histocompatibility antigen, DQ haplotype C beta chain-like [K06752]
100672669: HLA class II histocompatibility antigen, DM beta chain isoform X1 [K06752]
100674958: mamu class II histocompatibility antigen, DR alpha chain [K06752]
100665550: LOW QUALITY PROTEIN: HLA class II histocompatibility antigen, DR alpha chain-like [K06752]
100665834: DLA class II histocompatibility antigen, DR-1 beta chain-like [K06752]
111748125: HLA class II histocompatibility antigen, DP beta 1 chain-like [K06752]
100671798: LOW QUALITY PROTEIN: HLA class II histocompatibility antigen, DP alpha 1 chain [K06752]
100673824: HLA class II histocompatibility antigen, DQ beta 2 chain-like [K06752]
100659676: DLA class II histocompatibility antigen, DR-1 beta chain-like [K06752]
IRGM (100667174): immunity-related GTPase family M protein isoform X2 [K14139; EC 3.6.5.-]
100669062: LOW QUALITY PROTEIN: immunity-related GTPase family M protein-like [K14139; EC 3.6.5.-]
NOS2 (100676634): LOW QUALITY PROTEIN: nitric oxide synthase, inducible [K13241; EC 1.14.13.39]
SOCS1 (100664110): LOW QUALITY PROTEIN: suppressor of cytokine signaling 1 [K04694]
100655137: toll-like receptor 11 [K14142]
MYD88 (100659447): myeloid differentiation primary response protein MyD88 [K04729]
IRAK1 (100676181): LOW QUALITY PROTEIN: interleukin-1 receptor-associated kinase 1 [K04730; EC 2.7.11.1]
IRAK4 (100653528): interleukin-1 receptor-associated kinase 4 [K04733; EC 2.7.11.1]
TRAF6 (100671471): TNF receptor-associated factor 6 [K03175; EC 2.3.2.27]
MAP3K7 (100667170): mitogen-activated protein kinase kinase kinase 7 isoform X2 [K04427; EC 2.7.11.25]
TAB1 (100660911): LOW QUALITY PROTEIN: TGF-beta-activated kinase 1 and MAP3K7-binding protein 1 [K04403]
TAB2 (100656450): TGF-beta-activated kinase 1 and MAP3K7-binding protein 2 isoform X2 [K04404]
MAPK3 (100658240): mitogen-activated protein kinase 3 [K04371; EC 2.7.11.24]
MAPK1 (100665157): mitogen-activated protein kinase 1 [K04371; EC 2.7.11.24]
MAPK9 (100654943): mitogen-activated protein kinase 9 isoform X1 [K04440; EC 2.7.11.24]
MAPK8 (100674229): mitogen-activated protein kinase 8 isoform X1 [K04440; EC 2.7.11.24]
MAPK10 (100673395): mitogen-activated protein kinase 10 isoform X1 [K04440; EC 2.7.11.24]
MAP2K3 (100675607): dual specificity mitogen-activated protein kinase kinase 3 isoform X1 [K04432; EC 2.7.12.2]
MAP2K6 (100662511): dual specificity mitogen-activated protein kinase kinase 6 [K04433; EC 2.7.12.2]
MAPK14 (100673331): mitogen-activated protein kinase 14 isoform X1 [K04441; EC 2.7.11.24]
MAPK13 (100656926): mitogen-activated protein kinase 13 [K04441; EC 2.7.11.24]
MAPK12 (100661039): mitogen-activated protein kinase 12 isoform X1 [K04441; EC 2.7.11.24]
CHUK (100664361): inhibitor of nuclear factor kappa-B kinase subunit alpha isoform X1 [K04467; EC 2.7.11.10]
IKBKB (100657363): inhibitor of nuclear factor kappa-B kinase subunit beta isoform X3 [K07209; EC 2.7.11.10]
IKBKG (100661492): LOW QUALITY PROTEIN: NF-kappa-B essential modulator [K07210]
NFKBIA (100675651): NF-kappa-B inhibitor alpha [K04734]
NFKBIB (100657581): NF-kappa-B inhibitor beta [K02581]
NFKB1 (100662194): nuclear factor NF-kappa-B p105 subunit isoform X1 [K02580]
RELA (100654730): transcription factor p65 isoform X2 [K04735]
IL12A (100665137): interleukin-12 subunit alpha [K05406]
IL12B (100657211): interleukin-12 subunit beta [K05425]
TNF (100677125): tumor necrosis factor isoform X2 [K03156]
BCL2 (100675268): apoptosis regulator Bcl-2 [K02161]
BCL2L1 (100655646): bcl-2-like protein 1 isoform X1 [K04570]
100659163: baculoviral IAP repeat-containing protein 2/3 [K16060]
100659446: baculoviral IAP repeat-containing protein 2/3 [K16060]
XIAP (100657657): E3 ubiquitin-protein ligase XIAP [K04725; EC 2.3.2.27]
LY96 (100654401): lymphocyte antigen 96 isoform X1 [K05400]
TLR4 (100654493): toll-like receptor 4 [K10160]
HSPA1A (100669335): heat shock 70 kDa protein 1A [K03283]
100669618: heat shock 70 kDa protein 1-like [K03283]
HSPA8 (100663257): heat shock cognate 71 kDa protein [K03283]
104847136: heat shock 70 kDa protein 1-like [K03283]
HSPA6 (100656420): LOW QUALITY PROTEIN: heat shock 70 kDa protein 6 [K03283]
TLR2 (100654442): toll-like receptor 2 [K10159]
LAMA1 (100672596): laminin subunit alpha-1 [K05637]
LAMA2 (100677404): laminin subunit alpha-2 [K05637]
LAMA3 (104845537): laminin subunit alpha-3 [K06240]
LAMA5 (100676944): LOW QUALITY PROTEIN: laminin subunit alpha-5 [K06240]
111749628: laminin subunit alpha-3-like [K06240]
LAMA4 (100662531): LOW QUALITY PROTEIN: laminin subunit alpha-4 [K06241]
LAMB1 (100675837): laminin subunit beta-1 isoform X1 [K05636]
LAMB2 (100655070): laminin subunit beta-2 [K06243]
LAMB3 (100666736): LOW QUALITY PROTEIN: laminin subunit beta-3 [K06244]
LAMB4 (100658659): LOW QUALITY PROTEIN: laminin subunit beta-4 [K06245]
LAMC1 (100671561): laminin subunit gamma-1 [K05635]
LAMC2 (100661346): laminin subunit gamma-2 [K06246]
LAMC3 (100670126): LOW QUALITY PROTEIN: laminin subunit gamma-3 [K06247]
ITGA6 (100661035): integrin alpha-6 isoform X1 [K06485]
ITGB1 (100664978): integrin beta-1 isoform X1 [K05719]
LDLR (100669109): low-density lipoprotein receptor isoform X2 [K12473]
TNFRSF1A (100672143): LOW QUALITY PROTEIN: tumor necrosis factor receptor superfamily member 1A [K03158]
100663575: caspase 8 [K04398; EC 3.4.22.61]
CASP8 (100660542): caspase-8 isoform X1 [K04398; EC 3.4.22.61]
CASP3 (100672256): caspase-3 isoform X2 [K02187; EC 3.4.22.56]
100654286: cytochrome c [K08738]
100657132: cytochrome c [K08738]
CASP9 (100656597): caspase-9 isoform X3 [K04399; EC 3.4.22.62]
GNAI1 (100666344): guanine nucleotide-binding protein G(i) subunit alpha-1 [K04630]
GNAI2 (100670234): guanine nucleotide-binding protein G(i) subunit alpha-2 [K04630]
GNAI3 (100667957): LOW QUALITY PROTEIN: guanine nucleotide-binding protein G(k) subunit alpha [K04630]
GNAO1 (100658419): guanine nucleotide-binding protein G(o) subunit alpha [K04534]
PIK3CG (100673566): phosphatidylinositol 4,5-bisphosphate 3-kinase catalytic subunit gamma isoform [K21289; EC 2.7.1.153]
PIK3R5 (100670067): phosphoinositide 3-kinase regulatory subunit 5 isoform X1 [K21290]
PIK3R6 (100674744): phosphoinositide 3-kinase regulatory subunit 6 isoform X1 [K21290]
PDPK1 (100660030): 3-phosphoinositide-dependent protein kinase 1 isoform X1 [K06276; EC 2.7.11.1]
AKT2 (100663184): RAC-beta serine/threonine-protein kinase isoform X1 [K04456; EC 2.7.11.1]
AKT3 (100657536): RAC-gamma serine/threonine-protein kinase isoform X2 [K04456; EC 2.7.11.1]
AKT1 (100660187): RAC-alpha serine/threonine-protein kinase [K04456; EC 2.7.11.1]
BAD (100668387): bcl2-associated agonist of cell death [K02158]
CD40LG (100659000): CD40 ligand [K03161]
CD40 (100666178): tumor necrosis factor receptor superfamily member 5 [K03160]
PPIF (100668630): peptidyl-prolyl cis-trans isomerase F, mitochondrial [K09565; EC 5.2.1.8]
CCR5 (100169649): chemokine (C-C motif) receptor 5 [K04180]
ALOX5 (100661336): arachidonate 5-lipoxygenase isoform X1 [K00461; EC 1.13.11.34]
IL10 (100665398): interleukin-10 isoform X2 [K05443]
IL10RA (100677387): interleukin-10 receptor subunit alpha [K05134]
IL10RB (100667872): interleukin-10 receptor subunit beta isoform X2 [K05135]
TYK2 (100672245): non-receptor tyrosine-protein kinase TYK2 [K11219; EC 2.7.10.2]
STAT3 (100669583): signal transducer and activator of transcription 3 isoform X2 [K04692]
TGFB1 (100667634): transforming growth factor beta-1 [K13375]
TGFB2 (100656534): transforming growth factor beta-2 isoform X2 [K13376]
TGFB3 (100653832): transforming growth factor beta-3 isoform X1 [K13377]

Compounds on the reference map, across all species:
Calcium cation; Phosphatidylinositol-3,4,5-trisphosphate; Lipoxin A4

Related pathways:
Arachidonic acid metabolism; MAPK signaling pathway; Endocytosis; Apoptosis; Toll-like receptor signaling pathway; JAK-STAT signaling pathway
